Coenzyme A biosynthesis in Thermus thermophilus HB8

Class: Cofactor biosynthesis. Proteins placed by automatic annotation (unreviewed entries).

Sub-pathway: CoA from (R)-pantothenate
Step 3 of 5: phosphopantothenoylcysteine decarboxylase (EC 4.1.1.36); phosphopantothenate--cysteine ligase (CTP) (EC 6.3.2.5). Genes: coaBC (TTHA1560, Q5SI20)
  N-[(R)-4-phosphopantothenoyl]-L-cysteine + H(+) = (R)-4'-phosphopantetheine + CO2 [RHEA:16793]
  (R)-4'-phosphopantothenate + L-cysteine + CTP = N-[(R)-4-phosphopantothenoyl]-L-cysteine + CMP + diphosphate + H(+) [RHEA:19397]
